A KEGG organism pathway
Organism: Spiroplasma poulsonii (Prokaryotes > Bacteria > Mycoplasmatota > Spiroplasma)
Projected from a reference pathway through KEGG orthologs, so not all of it need apply to this organism.
Only part of this genome's gene assignments is listed here.

[Reactions]
Phosphatidate => CDP-diacylglycerol. CTP + Phosphatidate <=> Diphosphate + CDP-diacylglycerol (R01799, EC 2.7.7.41). Catalysed by phosphatidate cytidylyltransferase: MNU24_06945.
sn-Glycero-3-phosphocholine => sn-Glycerol 3-phosphate + Choline. sn-Glycero-3-phosphocholine + H2O <=> Choline + sn-Glycerol 3-phosphate (R01030, EC 3.1.4.46). Catalysed by glycerophosphoryl diester phosphodiesterase: MNU24_07570.
1-Acyl-sn-glycerol 3-phosphate => Phosphatidate. Phosphatidate + CoA <=> 1-Acyl-sn-glycerol 3-phosphate + Acyl-CoA (R02241, EC 2.3.1.51). Catalysed by 1-acyl-sn-glycerol-3-phosphate acyltransferase: MNU24_02620.
sn-Glycerol 3-phosphate <=> Glycerone phosphate. sn-Glycerol 3-phosphate + FAD <=> Glycerone phosphate + FADH2 (R00848, EC 1.1.5.3). Catalysed by glycerol-3-phosphate dehydrogenase: glpO (MNU24_02780).
sn-Glycerol 3-phosphate => 1-Acyl-sn-glycerol 3-phosphate. Acyl phosphate + sn-Glycerol 3-phosphate <=> 1-Acyl-sn-glycerol 3-phosphate + Orthophosphate (R12241, EC 2.3.1.275). Catalysed by acyl phosphate:glycerol-3-phosphate acyltransferase: plsY (MNU24_08085).
sn-Glycero-3-phosphoethanolamine => Ethanolamine + sn-Glycerol 3-phosphate. sn-Glycero-3-phosphoethanolamine + H2O <=> Ethanolamine + sn-Glycerol 3-phosphate (R01470, EC 3.1.4.46). Catalysed by glycerophosphoryl diester phosphodiesterase: MNU24_07570.
CDP-diacylglycerol => Phosphatidylglycerophosphate. CDP-diacylglycerol + sn-Glycerol 3-phosphate <=> CMP + Phosphatidylglycerophosphate (R01801, EC 2.7.8.5). Catalysed by CDP-diacylglycerol---glycerol-3-phosphate 3-phosphatidyltransferase: pgsA (MNU24_01165).
Phosphatidylglycerol => Cardiolipin. 2 Phosphatidylglycerol <=> Cardiolipin + Glycerol (R07390, EC 2.7.8.-). Catalysed by cardiolipin synthase A/B: cls (MNU24_04685).

Name of this pathway: Glycerophospholipid metabolism - Spiroplasma poulsonii
KEGG pathway spou00564
Class: Metabolism > Lipid metabolism
